Organism: Aureimonas fodinaquatilis. Proteins placed by automatic annotation (unreviewed entries).

Sub-pathway: heme O from protoheme
Step 1 of 1: heme o synthase (EC 2.5.1.141). Genes: ctaB (FPY71_05170, A0A5B0E3G8)
  heme b + (2E,6E)-farnesyl diphosphate + H2O = Fe(II)-heme o + diphosphate [RHEA:28070]

Pathway: heme O biosynthesis (porphyrin-containing compound metabolism) in Aureimonas fodinaquatilis.
